Polypeptide chain elongation in Lodderomyces orthopsilosis Co 90-125

Class: Protein biosynthesis. Proteins placed by automatic annotation (unreviewed entries).

Member. Genes: CORT_0B01870 (H8X0L6)
  ATP + H2O = ADP + phosphate + H(+) [RHEA:13065]
Other members. Genes: MEF1 (CORT_0A01920, H8WVV9)
